Oceanobacillus_SEED_model (itsamit/GCM): Transport (part 2 of 2)
Organism: Oceanobacillus sp. 143
129 reactions and 166 genes.
The model file names no subsystems; reactions are grouped by the subsystem or pathway that their identifiers have in BiGG, VMH, KEGG or MetaCyc, so a group may be only a fragment of its pathway.

61. Butyro-betaine ABC transport
   H2O [cytosol_0] + ATP [cytosol_0] + Butyro-betaine [extracellular_0] → ADP [cytosol_0] + Phosphate [cytosol_0] + H+ [cytosol_0] + Butyro-betaine [cytosol_0]
   Genes: (fig|6666666.1000604.peg.2067 or fig|6666666.1000604.peg.2066) and (fig|6666666.1000604.peg.6409 or fig|6666666.1000604.peg.2066 or fig|6666666.1000604.peg.2067) and (fig|6666666.1000604.peg.2064 or fig|6666666.1000604.peg.2065 or fig|6666666.1000604.peg.2255)

62. Gly-Cys ABC transporters, EC 3.A.1.5.-
   H2O [cytosol_0] + ATP [cytosol_0] + Gly-Cys [extracellular_0] → ADP [cytosol_0] + Phosphate [cytosol_0] + H+ [cytosol_0] + Gly-Cys [cytosol_0]
   Genes: fig|6666666.1000604.peg.4831 or fig|6666666.1000604.peg.5931 or fig|6666666.1000604.peg.817

63. deoxyguanosine transport in via proton symport
   H+ [extracellular_0] + Deoxyguanosine [extracellular_0] ⇌ H+ [cytosol_0] + Deoxyguanosine [cytosol_0]
   Genes: fig|6666666.1000604.peg.3300 or fig|6666666.1000604.peg.3301 or fig|6666666.1000604.peg.2158 or fig|6666666.1000604.peg.2159

64. putrescine transport via ABC system, EC 3.6.3.31
   H2O [cytosol_0] + ATP [cytosol_0] + Putrescine [extracellular_0] → ADP [cytosol_0] + Phosphate [cytosol_0] + H+ [cytosol_0] + Putrescine [cytosol_0]
   Genes: unknown genes and (fig|6666666.1000604.peg.5325 or fig|6666666.1000604.peg.5351 or fig|6666666.1000604.peg.4464) and unknown genes

65. Xanthine ion-coupled transport, EC 2.A.40.-.-
   H+ [extracellular_0] + XAN [extracellular_0] ⇌ H+ [cytosol_0] + XAN [cytosol_0]
   Genes: fig|6666666.1000604.peg.5076 or fig|6666666.1000604.peg.5077 or fig|6666666.1000604.peg.2106

66. oligopeptide transporting ATPase, EC 3.6.3.23, 3.A.1.5.-
   H2O [cytosol_0] + ATP [cytosol_0] + Gly-Gln [extracellular_0] → ADP [cytosol_0] + Phosphate [cytosol_0] + H+ [cytosol_0] + Gly-Gln [cytosol_0]
   Genes: fig|6666666.1000604.peg.4831 or fig|6666666.1000604.peg.5931 or fig|6666666.1000604.peg.817

67. allantoin transport in via proton symport
   H+ [extracellular_0] + Allantoin [extracellular_0] ⇌ H+ [cytosol_0] + Allantoin [cytosol_0]
   Genes: fig|6666666.1000604.peg.5388

68. riboflavin transport in via proton symport
   H+ [extracellular_0] + Riboflavin [extracellular_0] ⇌ H+ [cytosol_0] + Riboflavin [cytosol_0]
   Genes: fig|6666666.1000604.peg.4306

69. deoxyinosine transport in via proton symport
   H+ [extracellular_0] + Deoxyinosine [extracellular_0] ⇌ H+ [cytosol_0] + Deoxyinosine [cytosol_0]
   Genes: fig|6666666.1000604.peg.3301 or fig|6666666.1000604.peg.2159 or fig|6666666.1000604.peg.2158 or fig|6666666.1000604.peg.3300

70. D-galactose transport in via proton symport
   H+ [extracellular_0] + Galactose [extracellular_0] ⇌ H+ [cytosol_0] + Galactose [cytosol_0]
   Genes: fig|6666666.1000604.peg.5392 or fig|6666666.1000604.peg.5391

71. cytosine transport in via proton symport
   H+ [extracellular_0] + Cytosine [extracellular_0] ⇌ H+ [cytosol_0] + Cytosine [cytosol_0]
   Genes: (unknown gene and (fig|6666666.1000604.peg.6369 or fig|6666666.1000604.peg.6368)) or fig|6666666.1000604.peg.5388

72. D-galactonate transport via proton symport, reversible
   H+ [extracellular_0] + D-Galactonate [extracellular_0] ⇌ H+ [cytosol_0] + D-Galactonate [cytosol_0]
   Genes: fig|6666666.1000604.peg.1414

73. Thiamine transporter
   H+ [extracellular_0] + Thiamin [extracellular_0] ⇌ H+ [cytosol_0] + Thiamin [cytosol_0]
   Genes: fig|6666666.1000604.peg.5388

74. monosaccharide transporting ATPase, EC 3.6.3.17
   H2O [cytosol_0] + ATP [cytosol_0] + Thyminose [extracellular_0] → ADP [cytosol_0] + Phosphate [cytosol_0] + H+ [cytosol_0] + Thyminose [cytosol_0]
   Genes: unknown genes and (fig|6666666.1000604.peg.4234 or fig|6666666.1000604.peg.5122) and fig|6666666.1000604.peg.4236

75. acetoacetate transport via proton symport
   H+ [extracellular_0] + Acetoacetate [extracellular_0] ⇌ H+ [cytosol_0] + Acetoacetate [cytosol_0]
   Genes: fig|6666666.1000604.peg.1770

76. Butyrate transport via proton symport reversible
   H+ [extracellular_0] + Butyrate [extracellular_0] ⇌ H+ [cytosol_0] + Butyrate [cytosol_0]
   Genes: fig|6666666.1000604.peg.1770

77. Isethionate transport via ABC system
   H2O [cytosol_0] + ATP [cytosol_0] + Isethionate [extracellular_0] → ADP [cytosol_0] + Phosphate [cytosol_0] + H+ [cytosol_0] + Isethionate [cytosol_0]
   Genes: fig|6666666.1000604.peg.380 and fig|6666666.1000604.peg.4862 and fig|6666666.1000604.peg.4860

78. butanesulfonate transport via ABC system
   H2O [cytosol_0] + ATP [cytosol_0] + butanesulfonate [extracellular_0] → ADP [cytosol_0] + Phosphate [cytosol_0] + H+ [cytosol_0] + butanesulfonate [cytosol_0]
   Genes: fig|6666666.1000604.peg.380 and fig|6666666.1000604.peg.4860 and fig|6666666.1000604.peg.4862

79. Glycine betaine transport via ABC system, EC 3.A.1.12.-
   H2O [cytosol_0] + ATP [cytosol_0] + BET [extracellular_0] → ADP [cytosol_0] + Phosphate [cytosol_0] + H+ [cytosol_0] + BET [cytosol_0]
   Genes: ((fig|6666666.1000604.peg.2066 or fig|6666666.1000604.peg.6409 or fig|6666666.1000604.peg.2067) and (fig|6666666.1000604.peg.2067 or fig|6666666.1000604.peg.2066) and (fig|6666666.1000604.peg.2064 or fig|6666666.1000604.peg.2065 or fig|6666666.1000604.peg.2255)) or fig|6666666.1000604.peg.2255 or fig|6666666.1000604.peg.2064 or fig|6666666.1000604.peg.2065

80. Glycine betaine transport via proton symport reversible, EC 2.A.1.6.-
   H+ [extracellular_0] + BET [extracellular_0] ⇌ H+ [cytosol_0] + BET [cytosol_0]
   Genes: fig|6666666.1000604.peg.6313 or fig|6666666.1000604.peg.6314 or fig|6666666.1000604.peg.6316

81. L-tryptophan transport in via proton symport, EC 2.A.3.1.-
   L-Tryptophan [extracellular_0] + H+ [extracellular_0] ⇌ L-Tryptophan [cytosol_0] + H+ [cytosol_0]
   Genes: fig|6666666.1000604.peg.2263

82. Gly-Try ABC transporters, EC 3.A.1.5.-
   H2O [cytosol_0] + ATP [cytosol_0] + Gly-Tyr [extracellular_0] → ADP [cytosol_0] + Phosphate [cytosol_0] + H+ [cytosol_0] + Gly-Tyr [cytosol_0]
   Genes: fig|6666666.1000604.peg.5931 or fig|6666666.1000604.peg.4831 or fig|6666666.1000604.peg.817

83. ATP phosphohydrolase ferric ion transporting, EC 3.6.3.30, 7.2.2.e
   H2O [cytosol_0] + ATP [cytosol_0] + fe3 [extracellular_0] → ADP [cytosol_0] + Phosphate [cytosol_0] + H+ [cytosol_0] + fe3 [cytosol_0]
   Genes: unknown gene

84. Proton sodium antiport
   H+ [cytosol_0] + Na+ [extracellular_0] ⇌ H+ [extracellular_0] + Na+ [cytosol_0]
   Genes: fig|6666666.1000604.peg.1598 or fig|6666666.1000604.peg.1599 or fig|6666666.1000604.peg.4354 or ((fig|6666666.1000604.peg.1599 or fig|6666666.1000604.peg.1598 or fig|6666666.1000604.peg.4354) and unknown gene)

85. cobalt transport in/out via permease (no H+)
   Co2+ [cytosol_0] ⇌ Co2+ [extracellular_0]
   Genes: fig|6666666.1000604.peg.5272

86. arsenobetaine transport in via ABC system
   H2O [cytosol_0] + ATP [cytosol_0] + ARSENOBETAINE [extracellular_0] → ADP [cytosol_0] + Phosphate [cytosol_0] + H+ [cytosol_0] + ARSENOBETAINE [cytosol_0]
   Genes: (fig|6666666.1000604.peg.2067 or fig|6666666.1000604.peg.2066) and (fig|6666666.1000604.peg.2067 or fig|6666666.1000604.peg.6409 or fig|6666666.1000604.peg.2066) and (fig|6666666.1000604.peg.2255 or fig|6666666.1000604.peg.2065 or fig|6666666.1000604.peg.2064)

87. L-methionine S-oxide transport via ABC system
   H2O [cytosol_0] + ATP [cytosol_0] + L-Methionine [extracellular_0] → ADP [cytosol_0] + Phosphate [cytosol_0] + H+ [cytosol_0] + L-Methionine [cytosol_0]
   Genes: (fig|6666666.1000604.peg.5256 or fig|6666666.1000604.peg.2048 or fig|6666666.1000604.peg.2047 or fig|6666666.1000604.peg.4383) and unknown gene and (fig|6666666.1000604.peg.2049 or fig|6666666.1000604.peg.4382 or fig|6666666.1000604.peg.2044 or fig|6666666.1000604.peg.5254 or fig|6666666.1000604.peg.2050)

88. Mercury (Hg+2) ABC transporter
   H2O [cytosol_0] + ATP [cytosol_0] + Hg2+ [cytosol_0] → ADP [cytosol_0] + Phosphate [cytosol_0] + H+ [cytosol_0] + Hg2+ [extracellular_0]
   Genes: fig|6666666.1000604.peg.2362 or fig|6666666.1000604.peg.2364 or fig|6666666.1000604.peg.1631 or fig|6666666.1000604.peg.1634 or fig|6666666.1000604.peg.1633 or fig|6666666.1000604.peg.3246 or fig|6666666.1000604.peg.2363 or fig|6666666.1000604.peg.1635 or fig|6666666.1000604.peg.1632

89. oligopeptide transporting ATPase, EC 3.6.3.23, 3.A.1.5.-
   H2O [cytosol_0] + ATP [cytosol_0] + Ala-Leu [extracellular_0] → ADP [cytosol_0] + Phosphate [cytosol_0] + H+ [cytosol_0] + Ala-Leu [cytosol_0]
   Genes: fig|6666666.1000604.peg.4831 or fig|6666666.1000604.peg.5931 or fig|6666666.1000604.peg.817

90. cysteate transport via ABC system
   H2O [cytosol_0] + ATP [cytosol_0] + L-Cysteate [extracellular_0] → ADP [cytosol_0] + Phosphate [cytosol_0] + H+ [cytosol_0] + L-Cysteate [cytosol_0]
   Genes: fig|6666666.1000604.peg.380 and fig|6666666.1000604.peg.4860 and fig|6666666.1000604.peg.4862

91. oligopeptide transporting ATPase, EC 3.6.3.23
   H2O [cytosol_0] + ATP [cytosol_0] + gly-asp-L [extracellular_0] → ADP [cytosol_0] + Phosphate [cytosol_0] + H+ [cytosol_0] + gly-asp-L [cytosol_0]
   Genes: fig|6666666.1000604.peg.4831 or fig|6666666.1000604.peg.5931 or fig|6666666.1000604.peg.817

92. MOPS transport via ABC system
   H2O [cytosol_0] + ATP [cytosol_0] + MOPS [extracellular_0] → ADP [cytosol_0] + Phosphate [cytosol_0] + H+ [cytosol_0] + MOPS [cytosol_0]
   Genes: fig|6666666.1000604.peg.380 and fig|6666666.1000604.peg.4860 and fig|6666666.1000604.peg.4862

93. cytochrome oxidase bd (menaquinol-8: 2 protons)
   0.5 O2 [cytosol_0] + 2 H+ [cytosol_0] + Menaquinol [cytosol_0] → H2O [cytosol_0] + 2 H+ [extracellular_0] + Menaquinone [cytosol_0]
   Genes: fig|6666666.1000604.peg.2036 or fig|6666666.1000604.peg.2035 or fig|6666666.1000604.peg.2037 or fig|6666666.1000604.peg.2034 or fig|6666666.1000604.peg.2033 or fig|6666666.1000604.peg.3897

94. Hypoxanthine ion-coupled transport
   H+ [extracellular_0] + HYXN [extracellular_0] ⇌ H+ [cytosol_0] + HYXN [cytosol_0]
   Genes: fig|6666666.1000604.peg.277 or fig|6666666.1000604.peg.2157 or fig|6666666.1000604.peg.1186 or fig|6666666.1000604.peg.276 or fig|6666666.1000604.peg.1185 or fig|6666666.1000604.peg.1184

95. Crotono-betaine ABC transport
   H2O [cytosol_0] + ATP [cytosol_0] + crotonobetaine [extracellular_0] → ADP [cytosol_0] + Phosphate [cytosol_0] + H+ [cytosol_0] + crotonobetaine [cytosol_0]
   Genes: (fig|6666666.1000604.peg.2067 or fig|6666666.1000604.peg.2066) and (fig|6666666.1000604.peg.2067 or fig|6666666.1000604.peg.2066 or fig|6666666.1000604.peg.6409) and (fig|6666666.1000604.peg.2255 or fig|6666666.1000604.peg.2065 or fig|6666666.1000604.peg.2064)

96. sulfoacetate transport via ABC system
   H2O [cytosol_0] + ATP [cytosol_0] + Sulfoacetate [extracellular_0] → ADP [cytosol_0] + Phosphate [cytosol_0] + H+ [cytosol_0] + Sulfoacetate [cytosol_0]
   Genes: fig|6666666.1000604.peg.4862 and fig|6666666.1000604.peg.4860 and fig|6666666.1000604.peg.380

97. Dipeptide transport via ABC system (gly-pro-L), EC 3.A.1.5.-
   H2O [cytosol_0] + ATP [cytosol_0] + gly-pro-L [extracellular_0] → ADP [cytosol_0] + Phosphate [cytosol_0] + H+ [cytosol_0] + gly-pro-L [cytosol_0]
   Genes: fig|6666666.1000604.peg.4831 or fig|6666666.1000604.peg.5931 or fig|6666666.1000604.peg.817

98. sulfate transport in via proton symport, EC 2.A.53.-.-
   Sulfate [extracellular_0] + H+ [extracellular_0] ⇌ Sulfate [cytosol_0] + H+ [cytosol_0]
   Genes: fig|6666666.1000604.peg.1423 or fig|6666666.1000604.peg.1917 or fig|6666666.1000604.peg.1424 or fig|6666666.1000604.peg.1918 or fig|6666666.1000604.peg.1919

99. Gly-Leu ABC transporters, EC 3.A.1.5.-
   H2O [cytosol_0] + ATP [cytosol_0] + Gly-Leu [extracellular_0] → ADP [cytosol_0] + Phosphate [cytosol_0] + H+ [cytosol_0] + Gly-Leu [cytosol_0]
   Genes: fig|6666666.1000604.peg.4831 or fig|6666666.1000604.peg.5931 or fig|6666666.1000604.peg.817

100. nonpolar amino acid transporting ATPase, EC 3.6.3.22
   H2O [cytosol_0] + ATP [cytosol_0] + L-Isoleucine [extracellular_0] → ADP [cytosol_0] + Phosphate [cytosol_0] + H+ [cytosol_0] + L-Isoleucine [cytosol_0]
   Genes: fig|6666666.1000604.peg.1223 or fig|6666666.1000604.peg.4992 or fig|6666666.1000604.peg.4990

101. Biotin ABC transporter
   H2O [cytosol_0] + ATP [cytosol_0] + BIOT [extracellular_0] → ADP [cytosol_0] + Phosphate [cytosol_0] + H+ [cytosol_0] + BIOT [cytosol_0]
   Genes: fig|6666666.1000604.peg.4449 or fig|6666666.1000604.peg.4329 or fig|6666666.1000604.peg.5295

102. O2 transport via diffusion
   O2 [extracellular_0] ⇌ O2 [cytosol_0]
   Genes: unknown gene

103. choline transport via proton symport
   H+ [extracellular_0] + Choline [extracellular_0] ⇌ H+ [cytosol_0] + Choline [cytosol_0]
   Genes: fig|6666666.1000604.peg.6315

104. Dipeptide transport via ABC system (gly-glu)
   H2O [cytosol_0] + ATP [cytosol_0] + gly-glu-L [extracellular_0] → ADP [cytosol_0] + Phosphate [cytosol_0] + H+ [cytosol_0] + gly-glu-L [cytosol_0]
   Genes: fig|6666666.1000604.peg.4831 or fig|6666666.1000604.peg.5931 or fig|6666666.1000604.peg.817

105. methanesulfonate transport via ABC system
   H2O [cytosol_0] + ATP [cytosol_0] + methanesulfonate [extracellular_0] → ADP [cytosol_0] + Phosphate [cytosol_0] + H+ [cytosol_0] + methanesulfonate [cytosol_0]
   Genes: fig|6666666.1000604.peg.4862 and fig|6666666.1000604.peg.4860 and fig|6666666.1000604.peg.380

106. oligopeptide transporting ATPase, EC 3.6.3.23, 3.A.1.5.-
   H2O [cytosol_0] + ATP [cytosol_0] + Ala-Gln [extracellular_0] → ADP [cytosol_0] + Phosphate [cytosol_0] + H+ [cytosol_0] + Ala-Gln [cytosol_0]
   Genes: fig|6666666.1000604.peg.4831 or fig|6666666.1000604.peg.5931 or fig|6666666.1000604.peg.817

107. Uracil permease, EC 2.A.40.-.-
   H+ [extracellular_0] + Uracil [extracellular_0] ⇌ H+ [cytosol_0] + Uracil [cytosol_0]
   Genes: fig|6666666.1000604.peg.5388 or fig|6666666.1000604.peg.6467

108. Dipeptide transport via ABC system (met-ala), EC 3.A.1.5.-
   H2O [cytosol_0] + ATP [cytosol_0] + met-L-ala-L [extracellular_0] → ADP [cytosol_0] + Phosphate [cytosol_0] + H+ [cytosol_0] + met-L-ala-L [cytosol_0]
   Genes: fig|6666666.1000604.peg.4831 or fig|6666666.1000604.peg.5931 or fig|6666666.1000604.peg.817

109. nonpolar amino acid transporting ATPase, EC 3.6.3.22
   H2O [cytosol_0] + ATP [cytosol_0] + L-Valine [extracellular_0] → ADP [cytosol_0] + Phosphate [cytosol_0] + H+ [cytosol_0] + L-Valine [cytosol_0]
   Genes: fig|6666666.1000604.peg.1223 or fig|6666666.1000604.peg.4990 or fig|6666666.1000604.peg.4992

110. Dipeptide transport via ABC system (gly-asn), EC 3.A.1.5.-
   H2O [cytosol_0] + ATP [cytosol_0] + gly-asn-L [extracellular_0] → ADP [cytosol_0] + Phosphate [cytosol_0] + H+ [cytosol_0] + gly-asn-L [cytosol_0]
   Genes: fig|6666666.1000604.peg.5931 or fig|6666666.1000604.peg.4831 or fig|6666666.1000604.peg.817

111. oligopeptide transporting ATPase, EC 3.6.3.23, 3.A.1.5.-
   H2O [cytosol_0] + ATP [cytosol_0] + Ala-His [extracellular_0] → ADP [cytosol_0] + Phosphate [cytosol_0] + H+ [cytosol_0] + Ala-His [cytosol_0]
   Genes: fig|6666666.1000604.peg.4831 or fig|6666666.1000604.peg.5931 or fig|6666666.1000604.peg.817

112. L lysine transport out via proton antiport reversible
   L-Lysine [cytosol_0] + H+ [extracellular_0] ⇌ L-Lysine [extracellular_0] + H+ [cytosol_0]
   Genes: fig|6666666.1000604.peg.1807

113. CO2 transporter via diffusion
   CO2 [extracellular_0] ⇌ CO2 [cytosol_0]
   Genes: unknown gene

114. manganese transport in via proton symport, EC 2.A.55.-.-
   Mn2+ [extracellular_0] + H+ [extracellular_0] → Mn2+ [cytosol_0] + H+ [cytosol_0]
   Genes: unknown gene

115. Ammonia transport via diffusion
   NH3 [extracellular_0] ⇌ NH3 [cytosol_0]
   Genes: unknown gene

116. Potassium uptake, EC 1.A.1.-.-
   K+ [extracellular_0] → K+ [cytosol_0]
   Genes: unknown gene

117. chlorideion transport out via diffusion
   Cl- [extracellular_0] → Cl- [cytosol_0]
   Genes: unknown gene

118. calcium transport in/out via proton antiporter, EC 2.A.19.-.-
   Ca2+ [extracellular_0] + H+ [cytosol_0] → Ca2+ [cytosol_0] + H+ [extracellular_0]
   Genes: unknown gene

119. Na plus Proline L symporter
   L-Proline [extracellular_0] + Na+ [extracellular_0] ⇌ L-Proline [cytosol_0] + Na+ [cytosol_0]
   Genes: fig|6666666.1000604.peg.6265 or fig|6666666.1000604.peg.6264

120. EX_pro_L_e
   L-Proline [cytosol_0] ⇌ L-Proline [extracellular_0]
   Genes: fig|6666666.1000604.peg.1366

121. L-proline transport in via proton symport
   H+ [extracellular_0] + L-Proline [extracellular_0] ⇌ H+ [cytosol_0] + L-Proline [cytosol_0]
   Genes: fig|6666666.1000604.peg.1366

122. Copper transport via ABC system
   H2O [cytosol_0] + ATP [cytosol_0] + Cu2+ [extracellular_0] → ADP [cytosol_0] + Phosphate [cytosol_0] + Cu2+ [cytosol_0] + H+ [cytosol_0]
   Genes: fig|6666666.1000604.peg.1633 or fig|6666666.1000604.peg.3246 or fig|6666666.1000604.peg.2363 or fig|6666666.1000604.peg.1635 or fig|6666666.1000604.peg.1632 or fig|6666666.1000604.peg.2364 or fig|6666666.1000604.peg.1631 or fig|6666666.1000604.peg.1634 or fig|6666666.1000604.peg.2362

123. Copper transporting ATPase, EC 3.6.3.-, 3.6.3.4, 3.A.3.-.-
   H2O [cytosol_0] + ATP [cytosol_0] + Cu2+ [cytosol_0] → ADP [cytosol_0] + Phosphate [cytosol_0] + Cu2+ [extracellular_0] + H+ [cytosol_0]
   Genes: fig|6666666.1000604.peg.3246 or fig|6666666.1000604.peg.1633 or fig|6666666.1000604.peg.1632 or fig|6666666.1000604.peg.1635 or fig|6666666.1000604.peg.2363 or fig|6666666.1000604.peg.1631 or fig|6666666.1000604.peg.2364 or fig|6666666.1000604.peg.1634 or fig|6666666.1000604.peg.2362

124. Mg2 plus importing ATPase, EC 3.6.3.2, 7.2.2.m
   H2O [cytosol_0] + ATP [cytosol_0] + Mg [extracellular_0] → ADP [cytosol_0] + Phosphate [cytosol_0] + H+ [cytosol_0] + Mg [cytosol_0]
   Genes: unknown gene

125. magnesium transport in/out via permease (no H+), EC 1.A.35.-.-
   Mg [cytosol_0] ⇌ Mg [extracellular_0]
   Genes: fig|6666666.1000604.peg.5272

126. monosaccharide transporting ATPase, EC 3.6.3.17
   H2O [cytosol_0] + ATP [cytosol_0] + D-Ribose [extracellular_0] → ADP [cytosol_0] + Phosphate [cytosol_0] + H+ [cytosol_0] + D-Ribose [cytosol_0]
   Genes: fig|6666666.1000604.peg.4236 and unknown gene and (fig|6666666.1000604.peg.5122 or fig|6666666.1000604.peg.4234) and unknown gene

127. D-ribose transport out via ABC system, EC 3.A.1.2.-
   H2O [cytosol_0] + ATP [cytosol_0] + D-Ribose [cytosol_0] → ADP [cytosol_0] + Phosphate [cytosol_0] + H+ [cytosol_0] + D-Ribose [extracellular_0]
   Genes: unknown genes and (fig|6666666.1000604.peg.5122 or fig|6666666.1000604.peg.4234) and fig|6666666.1000604.peg.4236

128. cytochrome-c oxidase (H+/e- = 2), EC 1.9.3.1
   0.5 O2 [cytosol_0] + 6 H+ [cytosol_0] + 2 Cytochrome (cpd00110_c0) [cytosol_0] ⇌ H2O [cytosol_0] + 4 H+ [extracellular_0] + 2 Cytochrome (cpd00109_c0) [cytosol_0]
   Genes: (fig|6666666.1000604.peg.2723 or fig|6666666.1000604.peg.2724 or fig|6666666.1000604.peg.2721 or fig|6666666.1000604.peg.2720 or fig|6666666.1000604.peg.2719 or fig|6666666.1000604.peg.2722) and fig|6666666.1000604.peg.2725 and (fig|6666666.1000604.peg.2717 or fig|6666666.1000604.peg.2715 or fig|6666666.1000604.peg.2718) and unknown gene

129. cytochrome-c reductase (menaquinol 7: 3 protons), EC 1.10.2.2
   H+ [cytosol_0] + 2 Cytochrome (cpd00109_c0) [cytosol_0] + mql7 [cytosol_0] ⇌ 3 H+ [extracellular_0] + 2 Cytochrome (cpd00110_c0) [cytosol_0] + Menaquinone [cytosol_0]
   Genes: fig|6666666.1000604.peg.3383 and fig|6666666.1000604.peg.3382 and (fig|6666666.1000604.peg.3380 or fig|6666666.1000604.peg.3381)